L-histidine degradation into L-glutamate in Halogeometricum pallidum JCM 14848

Class: Amino-acid degradation. Proteins placed by automatic annotation (unreviewed entries).

Sub-pathway: N-formimidoyl-L-glutamate from L-histidine
Step 1 of 3: histidine ammonia-lyase (EC 4.3.1.3). Genes: C474_01771 (M0DFW6)
  L-histidine = trans-urocanate + NH4(+) [RHEA:21232]
Step 3 of 3: imidazolonepropionase (EC 3.5.2.7). Genes: hutI (C474_01776, M0DI50)
  4-imidazolone-5-propanoate + H2O = N-formimidoyl-L-glutamate [RHEA:23660]
